A KEGG organism pathway
Organism: Panthera leo (lion) (Eukaryotes > Animals > Mammals > Carnivora)
Projected from a reference pathway through KEGG orthologs, so not all of it need apply to this organism.

Interactions and regulation (reference wiring, genes placed by orthology)
  Key: -> activation, -| inhibition, => induced expression, =| repressed expression, --- binding, -+- dissociation, ..> indirect effect, -/- lost interaction, ... state change.
  NFS1 -> MPST/TST
  MPST/TST -> MOCS3
  NFS1 -> MOCS3
  URM1 -> MOCS3
  MOCS2 --- MOCS3

Genes
  MPST (122225086): thiosulfate/3-mercaptopyruvate sulfurtransferase [K01011; EC 2.8.1.1, 2.8.1.2]
  TST (122225088): thiosulfate/3-mercaptopyruvate sulfurtransferase [K01011; EC 2.8.1.1, 2.8.1.2]
  MOCS2 (122226625): molybdopterin synthase catalytic subunit [K03635; EC 2.8.1.12]
  NFS1 (122215603): cysteine desulfurase [K04487; EC 2.8.1.7]
  MOCS3 (122215416): adenylyltransferase and sulfurtransferase [K11996; EC 2.7.7.80, 2.8.1.11]
  URM1 (122204821): ubiquitin related modifier 1 [K12161]
  CTU2 (122209153): cytoplasmic tRNA 2-thiolation protein 2 [K14169]

This pathway is Sulfur relay system - Panthera leo (lion).
KEGG pathway plez04122
Class: Genetic Information Processing > Folding, sorting and degradation
